Oxidoreductases: acting on the CH-NH group of donors (EC 1.5) in the metabolic network bigg_iCHOv1 of Cricetulus griseus (Chinese hamster) (Cricetulus barabensis griseus)

- Trans-4-Hydroxy-L-proline:NAD+ 5-oxidoreductase Arginine and proline metabolism (HPROx): NADH + 2 H(+) + (3R,5S)-1-pyrroline-3-hydroxy-5-carboxylate <=> NAD(+) + trans-4-hydroxy-L-proline [cytoplasm]. EC 1.5.1.2
- L hydroxyproline dehydrogenase NAD mitochondrial (HPROxm): NADH + 2 H(+) + (3R,5S)-1-pyrroline-3-hydroxy-5-carboxylate <=> NAD(+) + trans-4-hydroxy-L-proline [mitochondrion]. Genes: Pycr1 or Pycr2. EC 1.5.1.2
- L hydroxyproline reductase NADP (HPROb): NADP(+) + trans-4-hydroxy-L-proline <=> NADPH + 2 H(+) + (3R,5S)-1-pyrroline-3-hydroxy-5-carboxylate [cytoplasm]. EC 1.5.1.2
- L hydroxyproline dehydrogenase NADP mitochondrial (HPROym): NADP(+) + trans-4-hydroxy-L-proline <=> NADPH + 2 H(+) + (3R,5S)-1-pyrroline-3-hydroxy-5-carboxylate [mitochondrion]. Genes: Pycr1 or Pycr2. EC 1.5.1.2
- Pyrroline-5-carboxylate reductase (P5CR): (S)-1-pyrroline-5-carboxylate + NADPH + 2 H(+) => L-proline + NADP(+) [cytoplasm]. Genes: Pycr3. EC 1.5.1.2
- Pyrroline-5-carboxylate reductase, mitochondria (P5CRm): (S)-1-pyrroline-5-carboxylate + NADPH + 2 H(+) => L-proline + NADP(+) [mitochondrion]. Genes: Pycr1. EC 1.5.1.2
- Pyrroline-5-carboxylate reductase(nadh) (P5CRx/PRO1x): L-proline + NAD(+) <=> NADH + (S)-1-pyrroline-5-carboxylate + 2 H(+) [cytoplasm]. Genes: Prodh2 or Pycr3 or Pycr2. EC 1.5.1.2
- Pyrroline-5-carboxylate reductase (m) (P5CRxm/PRO1xm): L-proline + NAD(+) <=> NADH + (S)-1-pyrroline-5-carboxylate + 2 H(+) [mitochondrion]. Genes: Prodh or Prodh2 or Pycr1. EC 1.5.1.2
- RE1537 (RE1537X): N(1)-acetylspermidine + O2 + H2O => putrescine + H2O2 + 3-acetamidopropanal [peroxisome]. Genes: Paox. EC 1.5.3.13, 1.5.3.17
- N1-acetylspermidine oxidase (RE1537C): N(1)-acetylspermidine + O2 + H2O => putrescine + H2O2 + 3-acetamidopropanal [cytoplasm]. Genes: I79_005011. EC 1.5.3.13, 1.5.3.17
- RE1538 (RE1538X): N(1),N(12)-diacetylspermine + O2 + H2O => N(1)-acetylspermidine + H2O2 + 3-acetamidopropanal [peroxisome]. Genes: Paox. EC 1.5.3.13
- RE1538 (RE1538C): N(1),N(12)-diacetylspermine + O2 + H2O => N(1)-acetylspermidine + H2O2 + 3-acetamidopropanal [cytoplasm]. EC 1.5.3.13
- RE1539 (RE1539X): N(1)-acetylspermine + O2 + H2O => spermidine + H2O2 + 3-acetamidopropanal [peroxisome]. Genes: Paox. EC 1.5.3.13, 1.5.3.17
- N1-acetylspermine oxidase (RE1539C): N(1)-acetylspermine + O2 + H2O => spermidine + H2O2 + 3-acetamidopropanal [cytoplasm]. Genes: I79_005011. EC 1.5.3.13, 1.5.3.17
- Sarcosine oxidase, peroxisomal (SARCOXp): sarcosine + O2 + H2O => formaldehyde + glycine + H2O2 [peroxisome]. Genes: Pipox. EC 1.5.3.1
- Spermidine:(acceptor) oxidoreductase (SPMDOX): spermidine + O2 + H2O => propane-1,3-diamine + 4-aminobutanal + H2O2 [cytoplasm]. Genes: I79_005011. EC 1.5.3.14
- L-pipecolate oxidase, peroxisomal (LPCOXp): L-pipecolate + O2 => H(+) + H2O2 + L-1-piperideine-6-carboxylate [peroxisome]. Genes: Pipox. EC 1.5.3.7
- 5,10-methylenetetrahydrofolate reductase (NADH) (MTHFR2): NADH + (6R)-5,10-methylene-5,6,7,8-tetrahydrofolate + H(+) <=> (6S)-5-methyl-5,6,7,8-tetrahydrofolate + NAD(+) [cytoplasm]. EC 1.5.1.54
- 5 10 methylenetetrahydrofolatereductase NADPH (MTHFR3): (6R)-5,10-methylene-5,6,7,8-tetrahydrofolate + NADPH + H(+) => (6S)-5-methyl-5,6,7,8-tetrahydrofolate + NADP(+) [cytoplasm]. Genes: Mthfr. EC 1.5.1.53, 1.5.1.20
- Spermine oxidase (SMOX): spermine + O2 + H2O => spermidine + H2O2 + 3-aminopropanal [cytoplasm]. Genes: I79_005011. EC 1.5.3.16, 1.5.3.17
- Saccharopine dehydrogenase (NAD, L-glutamate forming), mitochondrial (SACCD4m): NADP(+) + L-saccharopine + H2O => (S)-2-amino-6-oxohexanoate + NADPH + H(+) + L-glutamate [mitochondrion]. Genes: Aass. EC 1.5.1.10, 1.5.1.9
- N6-(L-1,3-Dicarboxypropyl)-L-lysine:NAD+ oxidoreductase; N6-(L-1,3-Dicarboxypropyl)-L-lysine:NAD+ oxidoreductase (L-glutamate-forming) Lysine degradation (r0525): (S)-2-amino-6-oxohexanoate + NADH + H(+) + L-glutamate <=> NAD(+) + L-saccharopine + H2O [mitochondrion]. EC 1.5.1.9
- 2-aminomuconate reductase (AMCOXO): (2Z,4E)-2-aminomuconate + NADPH + H(+) + H2O => NADP(+) + 2-oxoadipate + NH4(+) [cytoplasm]. EC 1.5.1.-
- Dimethylglycine dehydrogenase, mitochondrial (DMGDHm): FAD + N,N-dimethylglycine + H2O => FADH2 + formaldehyde + 2 H(+) + sarcosine [mitochondrion]. Genes: Dmgdh. EC 1.5.99.2
- Methylenetetrahydrofolate dehydrogenase (NADP) (MTHFD): (6R)-5,10-methylene-5,6,7,8-tetrahydrofolate + NADP(+) <=> (6R)-5,10-methenyltetrahydrofolate + NADPH [cytoplasm]. Genes: Mthfd1. EC 1.5.1.5
- Methylenetetrahydrofolate dehydrogenase NADP mitochondrial (MTHFDm): (6R)-5,10-methylene-5,6,7,8-tetrahydrofolate + NADP(+) <=> (6R)-5,10-methenyltetrahydrofolate + NADPH [mitochondrion]. Genes: Mthfd1l or Mthfd2. EC 1.5.1.5
- Methylenetetrahydrofolate dehydrogenase NAD (MTHFD2i): NADH + (6R)-5,10-methenyltetrahydrofolate <=> (6R)-5,10-methylene-5,6,7,8-tetrahydrofolate + NAD(+) [cytoplasm]. EC 1.5.1.15, 1.5.1.5
- Methylenetetrahydrofolate dehydrogenase (NAD), mitochondrial (MTHFD2m): NADH + (6R)-5,10-methenyltetrahydrofolate <=> (6R)-5,10-methylene-5,6,7,8-tetrahydrofolate + NAD(+) [mitochondrion]. Genes: Mthfd2. EC 1.5.1.15, 1.5.1.5
- 6,7-dihydropteridine reductase (DHPR): NADH + H(+) + (6R)-L-erythro-6,7-dihydrobiopterin => 5,6,7,8-tetrahydrobiopterin + NAD(+) [cytoplasm]. Genes: Qdpr. EC 1.5.1.34
- NADPH:6,7-dihydropteridine oxidoreductase Folate biosynthesis (r0398): 5,6,7,8-tetrahydrobiopterin + NADP(+) <=> NADPH + H(+) + (6R)-L-erythro-6,7-dihydrobiopterin [cytoplasm]. EC 1.5.1.34
- Dihydrofolate reductase (DHFR): (6S)-5,6,7,8-tetrahydrofolate + NADP(+) <=> NADPH + H(+) + 7,8-dihydrofolate [cytoplasm]. Genes: Dhfr. EC 1.5.1.3
- Dihydrofolate reductase mitochondrial (DHFRim): NADPH + H(+) + 7,8-dihydrofolate => (6S)-5,6,7,8-tetrahydrofolate + NADP(+) [mitochondrion]. EC 1.5.1.3
- Dihydrofolate reductase (NAD+) (DHFR2i): NADH + H(+) + 7,8-dihydrofolate => (6S)-5,6,7,8-tetrahydrofolate + NAD(+) [cytoplasm]. EC 1.5.1.3
- 10-formyltetrahydrofolate:NADP+ oxidoreductase (FTHFDH): (6R)-10-formyltetrahydrofolate + NADP(+) + H2O => (6S)-5,6,7,8-tetrahydrofolate + NADPH + CO2 + H(+) [cytoplasm]. Genes: Aldh1l1. EC 1.5.1.6
- Proline dehydrogenase (PROD2): L-proline + FAD => FADH2 + (S)-1-pyrroline-5-carboxylate + 3 H(+) [cytoplasm]. EC 1.5.-.-, 1.5.8, 1.5.99.8
- Proline dehydrogenase (m) (PROD2m): L-proline + FAD => FADH2 + (S)-1-pyrroline-5-carboxylate + 3 H(+) [mitochondrion]. Genes: Prodh or Prodh2. EC 1.5.-.-, 1.5.8, 1.5.99.8
- FAD reductase (FADRx): FADH2 + NAD(+) + H(+) <=> NADH + FAD [cytoplasm]. EC 1.5.1.36, 1.5.1.37
- Saccharopine dehydrogenase (NADP, L-lysine forming), mitochondrial (SACCD3m): L-lysine + 2-oxoglutarate + NADPH + H(+) => NADP(+) + L-saccharopine + H2O [mitochondrion]. Genes: Aass. EC 1.5.1.8
- Delta1-piperideine-2-carboxylate reductase, perixosomal (1PPDCRp): NADH + H(+) + Delta(1)-piperideine-2-carboxylate => NAD(+) + L-pipecolate [peroxisome]. EC 1.5.1.1, 1.5.1.21, 1.5.1.49
- Dihydrofolate:NAD+ oxidoreductase Folate biosynthesis (r0512): NADH + H(+) + folate <=> NAD(+) + 7,8-dihydrofolate [cytoplasm]. EC 1.5.1.3
- Folate reductase (FOLR2): NADPH + H(+) + folate => NADP(+) + 7,8-dihydrofolate [cytoplasm]. Genes: Dhfr. EC 1.5.1.3
- Dihydrofolate:NADP+ oxidoreductase One carbon pool by folate / Folate biosynthesis (r0514): NADPH + H(+) + folate => NADP(+) + 7,8-dihydrofolate [mitochondrion]. EC 1.5.1.3
